Pathway: Pinene, camphor and geraniol degradation - Bradyrhizobium genosp. P
KEGG pathway bgep00907
Organism: Bradyrhizobium genosp. P (Prokaryotes > Bacteria > Alphaproteobacteria > Bradyrhizobium)
Genes are placed on KEGG's reference pathway by orthology. The organism may not use every step.
Class: Metabolism > Metabolism of terpenoids and polyketides

Reactions
- Geranoyl-CoA => 3-(4-Methylpent-3-en-1-yl)pent-2-enedioyl-CoA. ATP + Geranoyl-CoA + HCO3- <=> ADP + Orthophosphate + 3-(4-Methylpent-3-en-1-yl)pent-2-enedioyl-CoA (R03494, EC 6.4.1.5). Catalysed by geranyl-CoA carboxylase alpha subunit: ACP2YO_03200; geranyl-CoA carboxylase beta subunit: ACP2YO_03195.
- 3-Hydroxy-3-(4-methylpent-3-en-1-yl)glutaryl-CoA => 7-Methyl-3-oxo-6-octenoyl-CoA. 3-Hydroxy-3-(4-methylpent-3-en-1-yl)glutaryl-CoA <=> 7-Methyl-3-oxo-6-octenoyl-CoA + Acetate (R08090, EC 4.1.3.4). Catalysed by hydroxymethylglutaryl-CoA lyase: ACP2YO_00840, ACP2YO_25285.
- 7-Methyl-3-oxo-6-octenoyl-CoA => 5-Methylhex-4-enoyl-CoA. 7-Methyl-3-oxo-6-octenoyl-CoA + CoA <=> 5-Methylhex-4-enoyl-CoA + Acetyl-CoA (R08091, EC 2.3.1.16). Catalysed by acetyl-CoA acyltransferase: ACP2YO_07020, ACP2YO_29850, ACP2YO_45905.
- (2E)-5-Methylhexa-2,4-dienoyl-CoA => 3-Hydroxy-5-methylhex-4-enoyl-CoA. (2E)-5-Methylhexa-2,4-dienoyl-CoA + H2O <=> 3-Hydroxy-5-methylhex-4-enoyl-CoA (R08093, EC 4.2.1.17). Catalysed by enoyl-CoA hydratase: ACP2YO_28705, ACP2YO_31335; 3-hydroxyacyl-CoA dehydrogenase / enoyl-CoA hydratase / 3-hydroxybutyryl-CoA epimerase: ACP2YO_10705, ACP2YO_45220.
- 3-Hydroxy-5-methylhex-4-enoyl-CoA => 5-Methyl-3-oxo-4-hexenoyl-CoA. 3-Hydroxy-5-methylhex-4-enoyl-CoA + NAD+ <=> 5-Methyl-3-oxo-4-hexenoyl-CoA + NADH + H+ (R08094, EC 1.1.1.35). Catalysed by 3-hydroxyacyl-CoA dehydrogenase / enoyl-CoA hydratase / 3-hydroxybutyryl-CoA epimerase: ACP2YO_10705, ACP2YO_45220.
- 5-Methyl-3-oxo-4-hexenoyl-CoA => 3-Methylcrotonyl-CoA. 5-Methyl-3-oxo-4-hexenoyl-CoA + CoA <=> 3-Methylcrotonyl-CoA + Acetyl-CoA (R08095, EC 2.3.1.16). Catalysed by acetyl-CoA acyltransferase: ACP2YO_07020, ACP2YO_29850, ACP2YO_45905.
- [(1R)-2,2,3-Trimethyl-5-oxocyclopent-3-enyl]acetyl-CoA => [(2R)-3,3,4-Trimethyl-6-oxo-3,6-dihydro-1H-pyran-2-yl]acetyl-CoA. [(1R)-2,2,3-Trimethyl-5-oxocyclopent-3-enyl]acetyl-CoA + Oxygen + NADPH + H+ <=> [(2R)-3,3,4-Trimethyl-6-oxo-3,6-dihydro-1H-pyran-2-yl]acetyl-CoA + NADP+ + H2O (R10044, EC 1.14.13.160). Catalysed by (2,2,3-trimethyl-5-oxocyclopent-3-enyl)acetyl-CoA 1,5-monooxygenase: ACP2YO_32875, ACP2YO_38420.
- cis-2-Methyl-5-isopropylhexa-2,5-dienoyl-CoA => 3-Hydroxy-2,6-dimethyl-5-methylene-heptanoyl-CoA. cis-2-Methyl-5-isopropylhexa-2,5-dienoyl-CoA + H2O <=> 3-Hydroxy-2,6-dimethyl-5-methylene-heptanoyl-CoA (R06411, EC 4.2.1.17). Catalysed by enoyl-CoA hydratase: ACP2YO_28705, ACP2YO_31335; 3-hydroxyacyl-CoA dehydrogenase / enoyl-CoA hydratase / 3-hydroxybutyryl-CoA epimerase: ACP2YO_10705, ACP2YO_45220.
- trans-2-Methyl-5-isopropylhexa-2,5-dienoyl-CoA => 3-Hydroxy-2,6-dimethyl-5-methylene-heptanoyl-CoA. trans-2-Methyl-5-isopropylhexa-2,5-dienoyl-CoA + H2O <=> 3-Hydroxy-2,6-dimethyl-5-methylene-heptanoyl-CoA (R06412, EC 4.2.1.17). Catalysed by enoyl-CoA hydratase: ACP2YO_28705, ACP2YO_31335; 3-hydroxyacyl-CoA dehydrogenase / enoyl-CoA hydratase / 3-hydroxybutyryl-CoA epimerase: ACP2YO_10705, ACP2YO_45220.
- Links (R)-(+)-Citronellal and Citronellate. (R)-(+)-Citronellal + NAD+ + H2O <=> Citronellate + NADH + H+ (R08087, EC 1.2.1.-). Catalysed by citronellol/citronellal dehydrogenase: ACP2YO_27215; citronellol/citronellal dehydrogenase: ACP2YO_01425.
- Citronellyl-CoA => Geranoyl-CoA. Citronellyl-CoA + Acceptor <=> Geranoyl-CoA + Reduced acceptor (R08089, EC 1.3.99.-). Catalysed by citronellyl-CoA dehydrogenase: ACP2YO_03165.
- Links (S)-(-)-Citronellal and Citronellate. (S)-(-)-Citronellal + NAD+ + H2O <=> Citronellate + NADH + H+ (R08096, EC 1.2.1.-). Catalysed by citronellol/citronellal dehydrogenase: ACP2YO_27215; citronellol/citronellal dehydrogenase: ACP2YO_01425.
- Links beta-Citronellol and (R)-(+)-Citronellal. beta-Citronellol + NAD+ <=> (R)-(+)-Citronellal + NADH + H+ (R10125, EC 1.1.1.-). Catalysed by citronellol/citronellal dehydrogenase: ACP2YO_27215; citronellol/citronellal dehydrogenase: ACP2YO_01425.
- Links (-)-Citronellol and (S)-(-)-Citronellal. (-)-Citronellol + NAD+ <=> (S)-(-)-Citronellal + NADH + H+ (R10126, EC 1.1.1.-). Catalysed by citronellol/citronellal dehydrogenase: ACP2YO_27215; citronellol/citronellal dehydrogenase: ACP2YO_01425.
